Molybdopterin biosynthesis in Pocillopora damicornis

Class: Cofactor biosynthesis. Proteins placed by automatic annotation (unreviewed entries).

Member: molybdopterin molybdotransferase (EC 2.10.1.1); molybdopterin adenylyltransferase (EC 2.7.7.75). Genes: pdam_00015461 (A0A3M6T7T7)
  adenylyl-molybdopterin + molybdate = Mo-molybdopterin + AMP + H(+) [RHEA:35047]
  molybdopterin + ATP + H(+) = adenylyl-molybdopterin + diphosphate [RHEA:31331]
Member: cyclic pyranopterin monophosphate synthase (EC 4.6.1.17). Genes: pdam_00019523 (A0A3M6TC73)
  (8S)-3',8-cyclo-7,8-dihydroguanosine 5'-triphosphate = cyclic pyranopterin phosphate + diphosphate [RHEA:49580]
Member: cyclic pyranopterin monophosphate synthase (EC 4.6.1.17); GTP 3',8-cyclase (EC 4.1.99.22). Genes: pdam_00011345 (A0A3M6UH46)
  (8S)-3',8-cyclo-7,8-dihydroguanosine 5'-triphosphate = cyclic pyranopterin phosphate + diphosphate [RHEA:49580]
  GTP + AH2 + S-adenosyl-L-methionine = (8S)-3',8-cyclo-7,8-dihydroguanosine 5'-triphosphate + 5'-deoxyadenosine + L-methionine + A + H(+) [RHEA:49576]
Other members. Genes: pdam_00000805 (A0A3M6TV78)
